Prephenate biosynthesis in Salicibibacter kimchii

Class: Metabolic intermediate biosynthesis. Proteins placed by automatic annotation (unreviewed entries).

Sub-pathway: prephenate from chorismate
Step 1 of 1: chorismate mutase (EC 5.4.99.5). Genes: aroH (DT065_01885, A0A345BVA8)
  chorismate = prephenate [RHEA:13897]
